Gluconeogenesis in Pseudomonas jinjuensis

Class: Carbohydrate biosynthesis. Proteins placed by automatic annotation (unreviewed entries).

Member: pyruvate, water dikinase (EC 2.7.9.2). Genes: SAMN05216193_101207 (A0A1G9YTZ6)
  pyruvate + ATP + H2O = phosphoenolpyruvate + AMP + phosphate + 2 H(+) [RHEA:11364]
Member: glucose-6-phosphate isomerase (EC 5.3.1.9). Genes: pgi (SAMN05216193_107270, A0A1H0GP57)
  alpha-D-glucose 6-phosphate = beta-D-fructose 6-phosphate [RHEA:11816]
Member: triose-phosphate isomerase (EC 5.3.1.1). Genes: tpiA (SAMN05216193_104165, A0A1H0D6R5)
  D-glyceraldehyde 3-phosphate = dihydroxyacetone phosphate [RHEA:18585]
Member: phosphoenolpyruvate carboxykinase (ATP) (EC 4.1.1.49). Genes: pckA (SAMN05216193_11293, A0A1H0K961)
  oxaloacetate + ATP = phosphoenolpyruvate + ADP + CO2 [RHEA:18617]
